UMP biosynthesis via de novo pathway in Pedobacter hartonius

Class: Pyrimidine metabolism. Proteins placed by automatic annotation (unreviewed entries).

Sub-pathway: (S)-dihydroorotate from bicarbonate
Step 1 of 3: carbamoyl-phosphate synthase (glutamine-hydrolyzing) (EC 6.3.5.5); glutaminase (EC 3.5.1.2). Genes: carA (SAMN05443550_10235, A0A1H3YJ49)
  hydrogencarbonate + L-glutamine + 2 ATP + H2O = carbamoyl phosphate + L-glutamate + 2 ADP + phosphate + 2 H(+) [RHEA:18633]
  L-glutamine + H2O = L-glutamate + NH4(+) [RHEA:15889]
Step 2 of 3: aspartate carbamoyltransferase (EC 2.1.3.2). Genes: pyrB (SAMN05443550_101694, A0A1H3XSX2)
  carbamoyl phosphate + L-aspartate = N-carbamoyl-L-aspartate + phosphate + H(+) [RHEA:20013]

Sub-pathway: orotate from (S)-dihydroorotate (quinone route)
Step 1 of 1: dihydroorotate dehydrogenase (quinone) (EC 1.3.5.2). Genes: pyrD (SAMN05443550_101613, A0A1H3XHD5)
  (S)-dihydroorotate + a quinone = orotate + a quinol [RHEA:30187]

Sub-pathway: UMP from orotate
Step 1 of 2: orotate phosphoribosyltransferase (EC 2.4.2.10). Genes: pyrE (SAMN05443550_101407, A0A1H3WWC3)
  orotidine 5'-phosphate + diphosphate = orotate + 5-phospho-alpha-D-ribose 1-diphosphate [RHEA:10380]
Step 2 of 2: orotidine-5'-phosphate decarboxylase (EC 4.1.1.23). Genes: SAMN05443550_11019 (A0A1H4GFR2)
  orotidine 5'-phosphate + H(+) = UMP + CO2 [RHEA:11596]
